Organism: Raphanus sativus
Source: PlantRegMap
Method: promoter motif matches that lie in conserved elements or pass the FunTFBS conservation filter

Targets with a functional binding site (FunTFBS) (60):
Rsa1.0_00013.1_g00014.1, Rsa1.0_00016.1_g00084.1, Rsa1.0_00041.1_g00011.1, Rsa1.0_00051.1_g00032.1, Rsa1.0_00058.1_g00031.1, Rsa1.0_00072.1_g00004.1, Rsa1.0_00092.1_g00003.1, Rsa1.0_00125.1_g00016.1, Rsa1.0_00138.1_g00011.1, Rsa1.0_00154.1_g00011.1, Rsa1.0_00168.1_g00001.1, Rsa1.0_00170.1_g00009.1, Rsa1.0_00183.1_g00020.1, Rsa1.0_00191.1_g00001.1, Rsa1.0_00194.1_g00024.1, Rsa1.0_00207.1_g00028.1, Rsa1.0_00315.1_g00008.1, Rsa1.0_00382.1_g00030.1, Rsa1.0_00394.1_g00025.1, Rsa1.0_00394.1_g00026.1, Rsa1.0_00404.1_g00006.1, Rsa1.0_00444.1_g00010.1, Rsa1.0_00464.1_g00001.1, Rsa1.0_00466.1_g00005.1, Rsa1.0_00574.1_g00001.1,
Rsa1.0_00609.1_g00018.1, Rsa1.0_00683.1_g00007.1, Rsa1.0_00862.1_g00004.1, Rsa1.0_01221.1_g00010.1, Rsa1.0_01493.1_g00006.1, Rsa1.0_01513.1_g00001.1, Rsa1.0_01835.1_g00002.1, Rsa1.0_01835.1_g00003.1, Rsa1.0_01872.1_g00004.1, Rsa1.0_01982.1_g00002.1, Rsa1.0_02008.1_g00004.1, Rsa1.0_02268.1_g00007.1, Rsa1.0_02270.1_g00004.1, Rsa1.0_02476.1_g00007.1, Rsa1.0_02481.1_g00003.1, Rsa1.0_02484.1_g00005.1, Rsa1.0_02531.1_g00001.1, Rsa1.0_02638.1_g00005.1, Rsa1.0_02803.1_g00002.1, Rsa1.0_02818.1_g00001.1, Rsa1.0_02859.1_g00002.1, Rsa1.0_03249.1_g00008.1, Rsa1.0_03309.1_g00003.1, Rsa1.0_03578.1_g00002.1, Rsa1.0_03698.1_g00001.1,
Rsa1.0_03979.1_g00002.1, Rsa1.0_04214.1_g00001.1, Rsa1.0_04499.1_g00001.1, Rsa1.0_04575.1_g00004.1, Rsa1.0_04575.1_g00005.1, Rsa1.0_04584.1_g00001.1, Rsa1.0_05241.1_g00004.1, Rsa1.0_06246.1_g00003.1, Rsa1.0_06258.1_g00003.1, Rsa1.0_06613.1_g00002.1

Targets with a motif in a conserved element (211):
Rsa1.0_00314.1_g00017.1 Rsa1.0_02496.1_g00006.1 Rsa1.0_01138.1_g00001.1 Rsa1.0_00294.1_g00005.1 Rsa1.0_00022.1_g00030.1 Rsa1.0_01293.1_g00002.1 Rsa1.0_02544.1_g00005.1 Rsa1.0_00245.1_g00007.1 Rsa1.0_06748.1_g00001.1 Rsa1.0_00056.1_g00026.1 Rsa1.0_00446.1_g00010.1 Rsa1.0_00023.1_g00022.1 Rsa1.0_00966.1_g00005.1 Rsa1.0_02365.1_g00003.1 Rsa1.0_00964.1_g00014.1 Rsa1.0_01566.1_g00005.1 Rsa1.0_04109.1_g00003.1 Rsa1.0_00365.1_g00006.1 Rsa1.0_03379.1_g00004.1 Rsa1.0_01157.1_g00009.1 Rsa1.0_01960.1_g00008.1 Rsa1.0_01667.1_g00008.1 Rsa1.0_01102.1_g00011.1 Rsa1.0_00005.1_g00028.1 Rsa1.0_03605.1_g00003.1
Rsa1.0_00145.1_g00015.1 Rsa1.0_00082.1_g00030.1 Rsa1.0_00387.1_g00049.1 Rsa1.0_00097.1_g00031.1 Rsa1.0_03562.1_g00002.1 Rsa1.0_03050.1_g00003.1 Rsa1.0_00077.1_g00029.1 Rsa1.0_01000.1_g00012.1 Rsa1.0_02233.1_g00008.1 Rsa1.0_00065.1_g00071.1 Rsa1.0_04846.1_g00004.1 Rsa1.0_01559.1_g00009.1 Rsa1.0_01198.1_g00003.1 Rsa1.0_05883.1_g00001.1 Rsa1.0_00635.1_g00002.1 Rsa1.0_01717.1_g00008.1 Rsa1.0_01294.1_g00005.1 Rsa1.0_02126.1_g00001.1 Rsa1.0_00654.1_g00015.1 Rsa1.0_04415.1_g00005.1 Rsa1.0_00065.1_g00026.1 Rsa1.0_01951.1_g00006.1 Rsa1.0_00387.1_g00050.1 Rsa1.0_00030.1_g00058.1 Rsa1.0_00720.1_g00019.1
Rsa1.0_00014.1_g00005.1 Rsa1.0_00401.1_g00005.1 Rsa1.0_01311.1_g00008.1 Rsa1.0_03616.1_g00001.1 Rsa1.0_00547.1_g00008.1 Rsa1.0_02413.1_g00008.1 Rsa1.0_01716.1_g00004.1 Rsa1.0_00522.1_g00019.1 Rsa1.0_00435.1_g00009.1 Rsa1.0_04037.1_g00001.1 Rsa1.0_01489.1_g00007.1 Rsa1.0_02412.1_g00003.1 Rsa1.0_03631.1_g00003.1 Rsa1.0_00278.1_g00026.1 Rsa1.0_02283.1_g00002.1 Rsa1.0_00012.1_g00013.1 Rsa1.0_03190.1_g00006.1 Rsa1.0_00204.1_g00009.1 Rsa1.0_00017.1_g00010.1 Rsa1.0_00517.1_g00017.1 Rsa1.0_01646.1_g00004.1 Rsa1.0_00688.1_g00005.1 Rsa1.0_01277.1_g00006.1 Rsa1.0_00712.1_g00009.1 Rsa1.0_04590.1_g00003.1
Rsa1.0_01220.1_g00005.1 Rsa1.0_01951.1_g00005.1 Rsa1.0_00444.1_g00015.1 Rsa1.0_04178.1_g00004.1 Rsa1.0_00057.1_g00007.1 Rsa1.0_00123.1_g00036.1 Rsa1.0_00556.1_g00042.1 Rsa1.0_00243.1_g00024.1 Rsa1.0_00010.1_g00015.1 Rsa1.0_00543.1_g00003.1 Rsa1.0_00119.1_g00034.1 Rsa1.0_00135.1_g00023.1 Rsa1.0_00196.1_g00008.1 Rsa1.0_00676.1_g00010.1 Rsa1.0_03502.1_g00003.1 Rsa1.0_00395.1_g00018.1 Rsa1.0_04504.1_g00001.1 Rsa1.0_02835.1_g00002.1 Rsa1.0_00009.1_g00045.1 Rsa1.0_00812.1_g00006.1 Rsa1.0_00408.1_g00018.1 Rsa1.0_03452.1_g00002.1 Rsa1.0_00217.1_g00012.1 Rsa1.0_00324.1_g00020.1 Rsa1.0_00307.1_g00011.1
Rsa1.0_01352.1_g00006.1 Rsa1.0_00665.1_g00006.1 Rsa1.0_01344.1_g00009.1 Rsa1.0_00453.1_g00017.1 Rsa1.0_00301.1_g00053.1 Rsa1.0_00119.1_g00046.1 Rsa1.0_04109.1_g00002.1 Rsa1.0_00556.1_g00028.1 Rsa1.0_00087.1_g00086.1 Rsa1.0_00214.1_g00005.1 Rsa1.0_00509.1_g00013.1 Rsa1.0_01580.1_g00004.1 Rsa1.0_00213.1_g00030.1 Rsa1.0_00770.1_g00008.1 Rsa1.0_00268.1_g00001.1 Rsa1.0_00962.1_g00003.1 Rsa1.0_00213.1_g00005.1 Rsa1.0_00483.1_g00004.1 Rsa1.0_00131.1_g00072.1 Rsa1.0_00529.1_g00006.1 Rsa1.0_05021.1_g00002.1 Rsa1.0_06641.1_g00001.1 Rsa1.0_01668.1_g00005.1 Rsa1.0_01138.1_g00002.1 Rsa1.0_00134.1_g00027.1
Rsa1.0_00415.1_g00005.1 Rsa1.0_01571.1_g00004.1 Rsa1.0_00048.1_g00013.1 Rsa1.0_06443.1_g00002.1 Rsa1.0_03631.1_g00002.1 Rsa1.0_02754.1_g00005.1 Rsa1.0_00741.1_g00008.1 Rsa1.0_01145.1_g00004.1 Rsa1.0_00028.1_g00026.1 Rsa1.0_00015.1_g00010.1 Rsa1.0_01963.1_g00003.1 Rsa1.0_00007.1_g00039.1 Rsa1.0_00080.1_g00020.1 Rsa1.0_00947.1_g00010.1 Rsa1.0_04850.1_g00004.1 Rsa1.0_00977.1_g00029.1 Rsa1.0_01148.1_g00007.1 Rsa1.0_00437.1_g00015.1 Rsa1.0_02625.1_g00012.1 Rsa1.0_00504.1_g00014.1 Rsa1.0_00422.1_g00007.1 Rsa1.0_01466.1_g00007.1 Rsa1.0_01145.1_g00003.1 Rsa1.0_00122.1_g00018.1 Rsa1.0_00099.1_g00008.1
Rsa1.0_00763.1_g00002.1 Rsa1.0_03900.1_g00003.1 Rsa1.0_00541.1_g00007.1 Rsa1.0_01321.1_g00002.1 Rsa1.0_00058.1_g00030.1 Rsa1.0_00319.1_g00021.1 Rsa1.0_00070.1_g00027.1 Rsa1.0_00034.1_g00032.1 Rsa1.0_00330.1_g00008.1 Rsa1.0_04846.1_g00003.1 Rsa1.0_03442.1_g00003.1 Rsa1.0_01026.1_g00001.1 Rsa1.0_03042.1_g00004.1 Rsa1.0_04636.1_g00002.1 Rsa1.0_04387.1_g00002.1 Rsa1.0_00041.1_g00006.1 Rsa1.0_00191.1_g00018.1 Rsa1.0_00327.1_g00017.1 Rsa1.0_00503.1_g00006.1 Rsa1.0_00056.1_g00066.1 Rsa1.0_00340.1_g00001.1 Rsa1.0_03959.1_g00003.1 Rsa1.0_00803.1_g00016.1 Rsa1.0_02666.1_g00003.1 Rsa1.0_01779.1_g00002.1
Rsa1.0_00707.1_g00006.1 Rsa1.0_02207.1_g00006.1 Rsa1.0_03932.1_g00004.1 Rsa1.0_00933.1_g00002.1 Rsa1.0_00684.1_g00002.1 Rsa1.0_00182.1_g00013.1 Rsa1.0_03605.1_g00002.1 Rsa1.0_05021.1_g00001.1 Rsa1.0_02057.1_g00008.1 Rsa1.0_00201.1_g00036.1 Rsa1.0_06106.1_g00002.1 Rsa1.0_00273.1_g00025.1 Rsa1.0_00041.1_g00036.1 Rsa1.0_00012.1_g00012.1 Rsa1.0_00041.1_g00035.1 Rsa1.0_00928.1_g00003.1 Rsa1.0_00218.1_g00003.1 Rsa1.0_04863.1_g00003.1 Rsa1.0_00019.1_g00069.1 Rsa1.0_01234.1_g00007.1 Rsa1.0_01036.1_g00011.1 Rsa1.0_03638.1_g00003.1 Rsa1.0_01382.1_g00010.1 Rsa1.0_00123.1_g00012.1 Rsa1.0_00284.1_g00006.1
Rsa1.0_01451.1_g00004.1 Rsa1.0_00391.1_g00010.1 Rsa1.0_00395.1_g00005.1 Rsa1.0_01173.1_g00008.1 Rsa1.0_01728.1_g00006.1 Rsa1.0_01102.1_g00010.1 Rsa1.0_01985.1_g00007.1 Rsa1.0_00914.1_g00003.1 Rsa1.0_00196.1_g00009.1 Rsa1.0_00015.1_g00028.1 Rsa1.0_00098.1_g00004.1

Regulon: Rsa1.0_00833.1_g00012.1 targets
